One subsystem of HepG2 (ecModels, cell_lines), a genome-scale metabolic model of Homo sapiens: 7 reactions and 14 genes.

1. HMR_3955, EC 4.2.1.1
   CO2 + H2O → H+ + HCO3-  (cytosol)
   Genes: CA9 or CA14 or NAE1 or CA5B or CA5A or CA13

2. HMR_3984, EC 1.11.1.6
   2 H2O2 → 2 H2O + O2  (peroxisome)
   Genes: CAT or ABTB2

3. HMR_4201, EC 1.11.1.6, 1.11.1.7
   H2O2 + methanol → formaldehyde + 2 H2O  (cytosol)
   Genes: PRDX6 or CAT

4. HMR_4202, EC 1.1.1.244
   methanol + NAD+ → formaldehyde + H+ + NADH  (cytosol)
   Genes: ADHFE1 or ADH6 or PTGR3 or ADH5 or ADH4

5. HMR_5406, EC 4.2.1.1
   CO2 + H2O ⇌ carbonate  (cytosol)
   Genes: CA9 or CA14 or NAE1 or CA5B or CA5A or CA13

6. HMR_8751, EC 4.2.1.1
   CO2 + H2O ⇌ carbonate  (mitochondria)
   Genes: CA5B or CA5A

7. HMR_8752, EC 1.11.1.7, 1.11.1.8, 1.11.2.2
   H2O2 + methanol → formaldehyde + 2 H2O  (lysosome)
   Genes: PRDX6

Subsystem: Miscellaneous